Glutamine biosynthesis in Agarilytica rhodophyticola 017

Genome GCF_002157225.2 (Gammaproteobacteria); 6 of 6 orthologous groups present.

- GdhA, Glutamate dehydrogenase (COG0334; EC 1.4.1.2;EC 1.4.1.4): BVC89_RS22595 (WP_086933378.1, 367 aa)
- GlnA, Glutamine synthetase (COG0174; EC 6.3.1.2): BVC89_RS24490 (WP_086933730.1, 468 aa)
- GltB1, Glutamate synthase domain 1 (COG0067; EC 1.4.1.13): BVC89_RS06045 (WP_173780749.1, 1482 aa)
- GltB2, Glutamate synthase domain 2 (COG0069; EC 1.4.1.13): BVC89_RS06045 (WP_173780749.1, 1482 aa), BVC89_RS16025 (WP_086932163.1, 508 aa)
- GltB3, Glutamate synthase domain 3 (COG0070; EC 1.4.1.13): BVC89_RS06045 (WP_173780749.1, 1482 aa)
- GltD, NADPH-dependent glutamate synthase small chain (COG0493; EC 1.4.1.13): BVC89_RS01830 (WP_086929597.1, 676 aa), BVC89_RS06050 (WP_086930321.1, 472 aa)
